Clusters of the STRING functional association network
Organism: Pseudomonas psychrophila
Each line gives the genes, then the name.

SDU41411.1, SDU41431.1, SDU41449.1, SDU41466.1, cyoE -> Cytochrome bo3 ubiquinol oxidase activity, and Heme O metabolic process
atpC, atpD, atpG, atpA, atpH, atpF, atpE -> ATP synthesis
SDU25491.1, SDU25543.1, SDU25573.1, SDU25599.1, SDU25623.1 -> Respiratory chain complex IV assembly, and Heme O metabolic process
SDU15001.1, SDU16327.1, SDU23884.1, SDU25438.1, SDU26074.1, SDU34814.1, SDU41811.1, SDU54281.1, SDU54292.1, SDU54301.1, SDU54310.1, SDU54320.1, SDU54331.1, SDU54360.1, SDU54372.1, SDU54381.1, SDU54388.1, SDU54399.1, SDU54409.1, SDU54419.1, SDU54429.1, SDU55109.1, SDU55776.1, SDU55950.1, SDU61960.1, SDU62939.1, SDU62950.1, SDU64656.1, SDU65929.1, SDU73471.1, msrP -> Mixed, incl. Cytochrome c, and Respiratory chain complex IV
SDU34814.1, SDU54281.1, SDU54292.1, SDU54301.1, SDU54310.1, SDU54320.1, SDU54331.1, SDU54360.1, SDU54372.1, SDU54381.1, SDU54388.1, SDU54399.1, SDU54409.1, SDU54419.1, SDU54429.1, SDU55776.1, SDU55950.1 -> Mixed, incl. Cytochrome-c oxidase activity, and Cbb3-type cytochrome oxidase component FixQ
SDU54331.1, SDU54360.1, SDU54372.1, SDU54381.1, SDU54388.1, SDU54399.1, SDU54409.1, SDU54419.1, SDU54429.1, SDU55776.1, SDU55950.1 -> Cytochrome-c oxidase activity, and Cbb3-type cytochrome oxidase component FixQ
SDU54360.1, SDU54388.1, SDU54399.1, SDU54409.1, SDU54419.1, SDU54429.1 -> Respiratory chain, and Cbb3-type cytochrome oxidase component FixQ
SDU15001.1, SDU16327.1, SDU25438.1, SDU41811.1, SDU55109.1, SDU61960.1, SDU62939.1, SDU62950.1, SDU64656.1, SDU65929.1, SDU73471.1, msrP -> Cytochrome c, and Formate dehydrogenase (NAD+) activity
SDU16327.1, SDU25438.1, SDU64656.1, SDU65929.1, SDU73471.1, msrP -> Cytochrome c, and Oxidoreductase activity, acting on a sulfur group of donors, quinone or similar compound as acceptor
nusG, rpoB, rpoC, nusB, nusA -> Transcription antitermination, and RNA polymerase
SDU10149.1, SDU10181.1, SDU10345.1, SDU11620.1, SDU18003.1, glcB, SDU33183.1, SDU34975.1, prpB, SDU47262.1, SDU47275.1, SDU47290.1, SDU47309.1, sthA, SDU52776.1, SDU52789.1, SDU52804.1, SDU52814.1, SDU52825.1, SDU52836.1, SDU52846.1, SDU52859.1, sucC, sucD, SDU53252.1, fumC, SDU54480.1, SDU55123.1, SDU61357.1, SDU62893.1, SDU68715.1, SDU68725.1, SDU68736.1, SDU68747.1, SDU71952.1, SDU72424.1, SDU73382.1, SDU74538.1, fumC-2, prs, SDU75220.1 -> Mixed, incl. Citrate cycle (TCA cycle), and Propionate metabolic process
SDU10149.1, SDU10181.1, SDU33183.1, sthA, SDU52789.1, SDU52804.1, SDU52814.1, SDU52825.1, SDU52836.1, SDU52846.1, SDU52859.1, sucC, sucD, fumC, SDU55123.1, SDU68715.1, SDU68725.1, SDU68736.1, SDU68747.1, SDU72424.1, SDU73382.1, fumC-2, prs -> Citrate cycle (TCA cycle), and e3 binding domain
SDU52789.1, SDU52804.1, SDU52814.1, SDU52825.1, SDU52836.1, SDU52846.1, SDU52859.1, sucC, sucD, fumC, fumC-2 -> Tricarboxylic acid cycle, and HI0933-like protein
SDU52836.1, SDU52846.1, SDU52859.1, sucC, sucD -> CoA-ligase, and HI0933-like protein
SDU68715.1, SDU68725.1, SDU68736.1, SDU68747.1, prs -> Mixed, incl. Dihydrolipoyl dehydrogenase activity, and e3 binding domain
SDU11620.1, SDU18003.1, glcB, prpB, SDU47262.1, SDU47275.1, SDU47290.1, SDU47309.1, SDU52776.1, SDU53252.1, SDU54480.1, SDU61357.1, SDU71952.1, SDU74538.1 -> Propionate metabolic process, and Phosphoenolpyruvate phosphomutase
prpB, SDU47262.1, SDU47275.1, SDU47290.1, SDU47309.1 -> Propionate metabolic process
SDU11620.1, SDU18003.1, glcB, SDU53252.1, SDU74538.1 -> Glyoxylate cycle, and acetyl-CoA metabolic process
SDU23607.1, SDU37241.1, SDU37266.1, SDU44971.1, SDU44989.1, SDU45006.1, SDU45020.1, SDU45040.1, SDU45059.1, SDU45071.1, SDU45089.1, SDU45103.1, SDU45202.1, SDU45220.1, SDU46058.1, SDU47732.1, SDU47745.1, SDU47760.1, SDU47775.1, SDU47790.1, SDU54112.1, SDU58015.1, SDU58026.1, SDU58036.1, SDU58045.1, SDU59029.1, SDU59038.1, SDU62495.1, SDU65045.1, SDU66096.1, SDU66108.1, SDU66194.1, SDU66358.1, SDU66369.1, SDU66379.1, SDU66388.1, SDU66412.1, SDU66427.1, SDU66438.1, SDU67863.1, SDU67875.1, SDU67885.1, SDU67895.1, SDU67907.1, SDU67919.1, SDU67929.1 -> Mixed, incl. Degradation of aromatic compounds, and Coenzyme A transferase
SDU37241.1, SDU37266.1, SDU44971.1, SDU44989.1, SDU45006.1, SDU45020.1, SDU45040.1, SDU45059.1, SDU45071.1, SDU45089.1, SDU45103.1, SDU45202.1, SDU45220.1, SDU46058.1, SDU47732.1, SDU47745.1, SDU47760.1, SDU47775.1, SDU47790.1, SDU54112.1, SDU59029.1, SDU59038.1, SDU66096.1, SDU66108.1, SDU66194.1, SDU66358.1, SDU66369.1, SDU66379.1, SDU66388.1, SDU66412.1, SDU66427.1, SDU66438.1 -> Mixed, incl. Beta-ketoadipate pathway, and Degradation of aromatic compounds
SDU37241.1, SDU37266.1, SDU44971.1, SDU44989.1, SDU45006.1, SDU45020.1, SDU45040.1, SDU45059.1, SDU45071.1, SDU45089.1, SDU45103.1, SDU45202.1, SDU45220.1, SDU46058.1, SDU47732.1, SDU47745.1, SDU47760.1, SDU47775.1, SDU47790.1, SDU59029.1, SDU59038.1 -> Mixed, incl. Beta-ketoadipate pathway, and Protocatechuate 3,4-dioxygenase activity
SDU37241.1, SDU37266.1, SDU44971.1, SDU44989.1, SDU45006.1, SDU45020.1, SDU45040.1, SDU45059.1, SDU45071.1, SDU45089.1, SDU45103.1, SDU45202.1, SDU45220.1, SDU46058.1, SDU59029.1, SDU59038.1 -> Mixed, incl. Coenzyme A transferase, and Protocatechuate 3,4-dioxygenase activity
SDU37241.1, SDU37266.1, SDU44971.1, SDU44989.1, SDU45006.1, SDU45020.1, SDU45040.1, SDU45071.1, SDU45089.1, SDU45103.1, SDU46058.1 -> Mixed, incl. Protocatechuate 3,4-dioxygenase activity, and Beta-ketoadipate pathway
SDU37241.1, SDU37266.1, SDU45071.1, SDU45089.1, SDU45103.1, SDU46058.1 -> Mixed, incl. Protocatechuate 3,4-dioxygenase activity, and FAD binding domain
SDU44971.1, SDU44989.1, SDU45006.1, SDU45020.1, SDU45040.1 -> Coenzyme A transferase, and Bacterial transcriptional regulator
SDU47732.1, SDU47745.1, SDU47760.1, SDU47775.1, SDU47790.1 -> Mixed, incl. L-methylmalonyl-CoA metabolic process, and NAD-binding of NADP-dependent 3-hydroxyisobutyrate dehydrogenase
SDU72625.1, SDU72630.1, truB, rbfA, SDU75293.1 -> Ribosomal small subunit biogenesis, and tRNA pseudouridine synthesis
SDU54112.1, SDU66096.1, SDU66108.1, SDU66194.1, SDU66358.1, SDU66369.1, SDU66379.1, SDU66388.1, SDU66412.1, SDU66427.1, SDU66438.1 -> Mixed, incl. Toluene degradation, and Ring hydroxylating alpha subunit (catalytic domain)
SDU66358.1, SDU66369.1, SDU66379.1, SDU66388.1, SDU66412.1, SDU66427.1 -> Mixed, incl. Toluene degradation, and Ring hydroxylating alpha subunit (catalytic domain)
SDU58015.1, SDU58026.1, SDU58036.1, SDU58045.1, SDU67863.1, SDU67875.1, SDU67885.1, SDU67895.1, SDU67907.1, SDU67919.1, SDU67929.1 -> Mixed, incl. Dioxin degradation, and 2-oxopent-4-enoate hydratase activity
SDU67875.1, SDU67885.1, SDU67895.1, SDU67907.1, SDU67919.1, SDU67929.1 -> 3-phenylpropionate metabolic process, and Dioxin degradation
fbp, SDU13166.1, gpmI, glmS, SDU19670.1, glmU, SDU24514.1, rpiA, SDU26853.1, SDU29637.1, SDU29663.1, pgk, SDU29744.1, SDU33017.1, SDU39471.1, SDU39494.1, SDU39513.1, SDU39529.1, SDU39552.1, SDU43092.1, SDU43110.1, SDU43127.1, SDU43164.1, SDU43187.1, SDU51396.1, pdxB, glgB, SDU55805.1, SDU55828.1, glgA, tal, SDU59646.1, SDU59774.1, SDU60107.1, SDU61461.1, SDU61498.1, SDU62201.1, SDU62905.1, SDU63137.1, SDU71335.1, zwf, SDU71346.1, SDU72410.1, SDU73136.1, pgl, zwf-2, SDU73150.1, glk, edd, SDU73233.1, eno, SDU74649.1, SDU74659.1, pgi, tpiA, glmM -> Mixed, incl. Pentose phosphate pathway, and Phosphotransferase system (PTS)
fbp, SDU13166.1, gpmI, glmS, SDU19670.1, glmU, SDU24514.1, rpiA, SDU29637.1, SDU29663.1, pgk, SDU29744.1, SDU33017.1, SDU51396.1, pdxB, glgB, SDU55805.1, SDU55828.1, glgA, tal, SDU62905.1, SDU63137.1, SDU71335.1, zwf, SDU71346.1, SDU72410.1, SDU73136.1, pgl, zwf-2, SDU73150.1, glk, edd, SDU73233.1, eno, pgi, tpiA, glmM -> Mixed, incl. Pentose phosphate pathway, and Glycolysis
fbp, gpmI, rpiA, SDU29637.1, SDU29663.1, pgk, SDU29744.1, SDU33017.1, SDU51396.1, pdxB, tal, SDU71335.1, zwf, SDU71346.1, SDU72410.1, SDU73136.1, pgl, zwf-2, SDU73150.1, glk, edd, SDU73233.1, eno, pgi, tpiA -> Glucose 6-phosphate metabolic process, and Glycolysis
fbp, gpmI, rpiA, SDU29637.1, pgk, SDU29744.1, SDU33017.1, SDU51396.1, tal, SDU72410.1, SDU73136.1, pgl, zwf-2, SDU73150.1, glk, edd, SDU73233.1, eno, pgi, tpiA -> Glycolysis, and Pentose-phosphate shunt
gpmI, rpiA, SDU29637.1, pgk, SDU29744.1, SDU33017.1, SDU51396.1, tal, SDU72410.1, SDU73233.1, eno, pgi, tpiA -> Glycolysis, and Pentose-phosphate shunt
pgk, SDU29744.1, SDU73233.1, eno, tpiA -> Glycolysis
SDU73136.1, pgl, zwf-2, glk, edd -> Pentose-phosphate shunt, oxidative branch, and KDPG and KHG aldolase
SDU13166.1, glmS, SDU19670.1, glmU, SDU24514.1, glgB, SDU55805.1, SDU55828.1, glgA, SDU62905.1, SDU63137.1, glmM -> Mixed, incl. Glycogen metabolic process, and Phosphoglucomutase/phosphomannomutase, C-terminal domain
SDU13166.1, glgB, SDU55805.1, SDU55828.1, glgA -> Glycogen metabolic process
